L-phenylalanine degradation in Roseicella frigidaeris

Class: Amino-acid degradation. Proteins placed by automatic annotation (unreviewed entries).

Sub-pathway: acetoacetate and fumarate from L-phenylalanine
Step 4 of 6: homogentisate 1,2-dioxygenase (EC 1.13.11.5). Genes: hmgA (DOO78_19370, A0A327M4Y3)
  homogentisate + O2 = 4-maleylacetoacetate + H(+) [RHEA:15449]

Not placed at a step:
Other members. Genes: fahA (DOO78_19375, A0A327M4P6)
